Purine catabolism in Serratia fonticola RB 25
Subsystem of AGORA2 Serratia fonticola RB 25, a genome-scale metabolic model of Serratia fonticola RB 25, version 2.01. It holds 17 reactions and 18 genes.

1. 5aizc decarboxylase, EC 4.1.1.21
   5-amino-1-(5-phospho-D-ribosyl)imidazole-4-carboxylate + H+ → 5-amino-1-(5-phospho-D-ribosyl)imidazole + CO2  (cytosol)
   Genes: (g.214943.CDS.3364 and g.214943.CDS.3468) or g.214943.CDS.3468 or g.214943.CDS.3364
   MetaNetX MNXR81638

2. Adenosine Deaminase, EC 3.5.4.4
   Adenosine + H2O + H+ → Inosine + Ammonium  (cytosol)
   Genes: g.214943.CDS.4242 or g.214943.CDS.972
   Rhea 24411; KEGG R01560; MetaNetX MNXR95432

3. Purine-Nucleoside Phosphorylase (Inosine), EC 2.4.2.1, 2.4.2.15
   Inosine + phosphate ⇌ Hypoxanthine + alpha-D-Ribose 1-phosphate  (cytosol)
   Genes: (g.214943.CDS.3747 or g.214943.CDS.4771) or g.214943.CDS.1460
   Rhea 27649; KEGG R01863; MetaNetX MNXR103347

4. Purine-Nucleoside Phosphorylase (Deoxyinosine), EC 2.4.2.1, 2.4.2.4
   Deoxyinosine + phosphate ⇌ 2-Deoxy-D-ribose 1-phosphate + Hypoxanthine  (cytosol)
   Genes: (g.214943.CDS.3747 or g.214943.CDS.4771) or g.214943.CDS.1460
   Rhea 27753; KEGG R02748; MetaNetX MNXR103348

5. Purine-Nucleoside Phosphorylase (Deoxyadenosine), EC 2.4.2.1
   2-deoxyadenosine + phosphate ⇌ 2-Deoxy-D-ribose 1-phosphate + Adenine  (cytosol)
   Genes: (g.214943.CDS.4771 or g.214943.CDS.3747) or g.214943.CDS.1460
   Rhea 27745; KEGG R02557; MetaNetX MNXR103344

6. Purine-Nucleoside Phosphorylase (Deoxyguanosine), EC 2.4.2.1, 2.4.2.4
   Deoxyguanosine + phosphate ⇌ 2-Deoxy-D-ribose 1-phosphate + Guanine  (cytosol)
   Genes: (g.214943.CDS.4771 or g.214943.CDS.3747) or g.214943.CDS.1460
   Rhea 27741; KEGG R01969; MetaNetX MNXR103346

7. Guanine Deaminase, EC 3.5.4.3
   Guanine + H2O + H+ → Ammonium + Xanthine  (cytosol)
   Genes: g.214943.CDS.4242 or g.214943.CDS.972
   Rhea 14668; KEGG R01676; MetaNetX MNXR100464

8. xanthine phosphoribosyltransferase, EC 2.4.2.22, 2.4.2.8
   5-Phospho-alpha-D-ribose 1-diphosphate + Xanthine → Diphosphate + Xanthosine 5-phosphate  (cytosol)
   Genes: (g.214943.CDS.1009 or g.214943.CDS.1303) or g.214943.CDS.3368
   KEGG R02142; MetaNetX MNXR105243

9. Xanthine:NAD+ Oxidoreductase, EC 1.17.1.4
   H2O + NAD+ + Xanthine → H+ + NADH + Urate  (cytosol)
   Genes: g.214943.CDS.1852 and g.214943.CDS.1906 and unknown gene
   MetaNetX MNXR5348

10. Purine-Nucleoside Phosphorylase (Guanosine), EC 2.4.2.1, 2.4.2.15
   Guanosine + phosphate ⇌ Guanine + alpha-D-Ribose 1-phosphate  (cytosol)
   Genes: (g.214943.CDS.4771 or g.214943.CDS.3747) or g.214943.CDS.1460
   Rhea 13236; KEGG R02147; MetaNetX MNXR103345

11. adenosine hydrolase, EC 3.2.2.8
   Adenosine + H2O → Adenine + D-ribose  (cytosol)
   Genes: g.214943.CDS.2178
   MetaNetX MNXR68287

12. allantoinase, EC 3.5.2.5
   Allantoin + H2O → allantoate + H+  (cytosol)
   Genes: g.214943.CDS.4677 or g.214943.CDS.4193
   MetaNetX MNXR81659

13. allantoate amidinohydrolase decarboxylating, EC 3.5.3.9
   allantoate + H2O + 2 H+ → CO2 + Ammonium + Ureidoglycine  (cytosol)
   Genes: g.214943.CDS.1631
   MetaNetX MNXR81780

14. Ureidoglycine aminohydrolase, EC 3.5.3.26
   H2O + Ureidoglycine ⇌ Ammonium + (-)-Ureidoglycolate  (cytosol)
   Genes: g.214943.CDS.1631
   MetaNetX MNXR84385

15. ureidoglycolate dehydrogenase, EC 1.1.1.154
   NAD+ + (-)-Ureidoglycolate → H+ + NADH + Oxalureate  (cytosol)
   Genes: g.214943.CDS.1927 or g.214943.CDS.1927
   MetaNetX MNXR5296

16. (S)-urdglyc[c]:nad[c]P+ oxidoreductase, EC 1.1.1.154
   NADP+ + (-)-Ureidoglycolate ⇌ H+ + NADPH + Oxalureate  (cytosol)
   Genes: g.214943.CDS.1927 or g.214943.CDS.1927
   MetaNetX MNXR6856

17. 5-Nucleotidase (IMP), EC 3.1.3.5, 3.1.3.99
   H2O + IMP → Inosine + phosphate  (cytosol)
   Genes: g.214943.CDS.3343
   Rhea 27721; KEGG R01126; MetaNetX MNXR102030